# Multi-process regulation > TOR (Target Of Rapamycin) signalling > TORC complex

Organism: Aegilops tauschii
Source: MapMan bin assignment (PLAZA 5.0)

Multi-process regulation > TOR (Target Of Rapamycin) signalling > TORC complex > phosphatidylinositol kinase component TOR (1):
AET1Gv20563900

Multi-process regulation > TOR (Target Of Rapamycin) signalling > TORC complex > regulatory component RAPTOR (1):
AET5Gv20384700

Multi-process regulation > TOR (Target Of Rapamycin) signalling > TORC complex > regulatory component LST8 (1):
AET4Gv20040000

Identifier: 27.10.1
Parent bin: Multi-process regulation > TOR (Target Of Rapamycin) signalling
Child terms with annotated genes: Multi-process regulation > TOR (Target Of Rapamycin) signalling > TORC complex > phosphatidylinositol kinase component TOR (1); Multi-process regulation > TOR (Target Of Rapamycin) signalling > TORC complex > regulatory component RAPTOR (1); Multi-process regulation > TOR (Target Of Rapamycin) signalling > TORC complex > regulatory component LST8 (1)
